23S rRNA modification in Candidatus Peribacteria bacterium

Genome GCA_023038255.1 (Other_Bacteria); 3 of 12 orthologous groups present.

- RlmH, 23S rRNA pseudoU1915 N3-methylase RlmH (COG1576; EC 2.1.1.177): K8942_05115 (UPA22399.1, 153 aa)
  pseudouridine(1915) in 23S rRNA + S-adenosyl-L-methionine = N(3)-methylpseudouridine(1915) in 23S rRNA + S-adenosyl-L-homocysteine + H(+)
- RlmK, 23S rRNA G2069 N7-methylase RlmK or C1962 C5-methylase RlmI (COG1092; EC 2.1.1.264): K8942_04880 (UPA22355.1, 393 aa)
  guanosine(2069) in 23S rRNA + S-adenosyl-L-methionine = N(2)-methylguanosine(2069) in 23S rRNA + S-adenosyl-L-homocysteine + H(+)
- RluA, 23S rRNA- or tRNA-specific pseudouridine synthase RluA (COG0564; EC 5.4.99.28;EC 5.4.99.29): K8942_03335 (UPA22073.1, 313 aa), K8942_04505 (UPA22284.1, 218 aa)
  uridine(32) in tRNA = pseudouridine(32) in tRNA; uridine(746) in 23S rRNA = pseudouridine(746) in 23S rRNA
Not found in this genome: RlmE (COG0293), RlmF (COG3129), RlmJ (COG2961), RlmL (COG0116), RlmM (COG2933), RlmN (COG0820), RlhA (COG0826), MrnC (COG1939), YhaM (COG3481)
